A KEGG organism pathway
Organism: Aeromonas schubertii (Prokaryotes > Bacteria > other Gammaproteobacteria > Aeromonas)
Derived from the reference map by orthology, which does not show that the pathway is active here.
Only part of this genome's gene assignments is listed here.

Reactions
  L-Selenocysteine => L-Alanine + Hydrogen selenide. L-Selenocysteine + Reduced acceptor <=> Hydrogen selenide + L-Alanine + Acceptor (R03599, EC 4.4.1.16). Catalysed by cysteine desulfurase / selenocysteine lyase: csd (WL1483_912).
  Hydrogen selenide => Selenophosphoric acid. ATP + Hydrogen selenide + H2O <=> AMP + Selenophosphoric acid + Orthophosphate (R03595, EC 2.7.9.3). Catalysed by selenide, water dikinase: selD (WL1483_2528).
  L-Seryl-tRNA(Sec) + Selenophosphoric acid => L-Selenocysteinyl-tRNA(Sec). L-Seryl-tRNA(Sec) + Selenophosphoric acid <=> L-Selenocysteinyl-tRNA(Sec) + Orthophosphate (R08219, EC 2.9.1.1). Catalysed by L-seryl-tRNA(Ser) seleniumtransferase: WL1483_172, dgaE (WL1483_548).
  Selenate => Adenylyl selenate. ATP + Selenate <=> Diphosphate + Adenylyl selenate (R04929, EC 2.7.7.4). Catalysed by sulfate adenylyltransferase subunit 1: cysN (WL1483_2805); sulfate adenylyltransferase subunit 2: cysD (WL1483_2358).
  L-Selenocysteine => L-Selenocystathionine. O-Phosphorylhomoserine + L-Selenocysteine <=> L-Selenocystathionine + Orthophosphate (R04944, EC 2.5.1.48). Catalysed by cystathionine gamma-synthase: metB (WL1483_1955).
  L-Selenocystathionine => Selenohomocysteine. L-Selenocystathionine + H2O <=> Selenohomocysteine + Ammonia + Pyruvate (R04941, EC 4.4.1.13). Catalysed by cysteine-S-conjugate beta-lyase: WL1483_1482, malY (WL1483_2807).
  Selenohomocysteine => L-Selenomethionine. Selenohomocysteine + 5-Methyltetrahydropteroyltri-L-glutamate <=> L-Selenomethionine + Tetrahydropteroyltri-L-glutamate (R09365, EC 2.1.1.13, 2.1.1.14). Catalysed by 5-methyltetrahydrofolate--homocysteine methyltransferase: metH (WL1483_3947); 5-methyltetrahydropteroyltriglutamate--homocysteine methyltransferase: metE (WL1483_1765).
  L-Selenomethionine => Methaneselenol. L-Selenomethionine + H2O <=> Methaneselenol + Ammonia + 2-Oxobutanoate (R04770, EC 4.4.1.11). Catalysed by methionine-gamma-lyase: mdeA (WL1483_3315).
  L-Selenomethionine => Selenomethionyl-tRNA(Met). ATP + L-Selenomethionine + tRNA(Met) <=> AMP + Diphosphate + Selenomethionyl-tRNA(Met) (R04773, EC 6.1.1.10). Catalysed by methionyl-tRNA synthetase: metG (WL1483_2759).
  L-Selenocysteine => L-Selenocystathionine. O-Succinyl-L-homoserine + L-Selenocysteine <=> L-Selenocystathionine + Succinate (R04946, EC 2.5.1.48). Catalysed by cystathionine gamma-synthase: metB.
  Selenate => Selenite. Selenite + H2O + Ferricytochrome c <=> Selenate + Ferrocytochrome c (R07229, EC 1.97.1.9). Catalysed by putative selenate reductase: ygfK (WL1483_683); putative selenate reductase molybdopterin-binding subunit: xdhD (WL1483_2673); putative selenate reductase FAD-binding subunit: ygfM (WL1483_3522).
  Selenite => Hydrogen selenide. Hydrogen selenide + 3 NADP+ + 3 H2O <=> Selenite + 3 NADPH + 5 H+ (R03596, EC 1.8.1.9). Catalysed by thioredoxin reductase (NADPH): trxB (WL1483_3230).
  Methylselenic acid => Methaneselenol. 2 NADPH + 2 H+ + Methylselenic acid <=> 2 NADP+ + 2 H2O + Methaneselenol (R09372, EC 1.8.1.9). Catalysed by thioredoxin reductase (NADPH): trxB.

The pathway described above: Selenocompound metabolism - Aeromonas schubertii
KEGG pathway asr00450
Class: Metabolism > Metabolism of other amino acids
